2-deoxy-D-ribose 1-phosphate degradation in Chelydra serpentina

Class: Carbohydrate degradation. Proteins placed by automatic annotation (unreviewed entries).

Sub-pathway: D-glyceraldehyde 3-phosphate and acetaldehyde from 2-deoxy-alpha-D-ribose 1-phosphate
Step 2 of 2: deoxyribose-phosphate aldolase (EC 4.1.2.4). Genes: ENSCSRG00000011453.1 (A0A8C3SKD5)
  2-deoxy-D-ribose 5-phosphate = D-glyceraldehyde 3-phosphate + acetaldehyde [RHEA:12821]
